# Protein modification > glycosylation > O-linked glycosylation > serine/threonine O-linked glycosylation > N-acetylglucosamine transferase (SEC)

Organism: Lotus japonicus
Source: MapMan bin assignment (MapMan store resource 543)

Genes assigned to this bin (1):
- lotjagi5g1v0205100

Identifier: 18.1.2.2.2
Parent bin: Protein modification > glycosylation > O-linked glycosylation > serine/threonine O-linked glycosylation
